AGORA2 Citrobacter sp KTE151: Thiamine metabolism
Organism: Citrobacter sp KTE151
9 reactions and 9 genes.

1. 4-amino-5-hydroxymethyl-2-methylpyrimidine synthetase (AHMMPS)
   5-amino-1-(5-phospho-D-ribosyl)imidazole + H2O → 4-Amino-5-hydroxymethyl-2-methylpyrimidine + glycolaldehyde + 0.5 O2 + phosphate  (cytosol)
   Genes: WC7_RS00690
   MetaNetX MNXR80464

2. hydroxymethylpyrimidine kinase (ATP) (HMPK1), EC 2.7.1.49
   4-Amino-5-hydroxymethyl-2-methylpyrimidine + ATP → 4-Amino-2-methyl-5-phosphomethylpyrimidine + ADP + H+  (cytosol)
   Genes: WC7_RS10740
   MetaNetX MNXR2985

3. phosphomethylpyrimidine kinase (PMPK), EC 2.7.4.7
   4-Amino-2-methyl-5-phosphomethylpyrimidine + ATP → 2-Methyl-4-amino-5-hydroxymethylpyrimidine diphosphate + ADP  (cytosol)
   Genes: WC7_RS10740
   MetaNetX MNXR69768

4. thiamine-phosphate diphosphorylase (TMPPP), EC 2.5.1.3
   2-Methyl-4-amino-5-hydroxymethylpyrimidine diphosphate + 4-Methyl-5-(2-phosphoethyl)-thiazole + H+ → Diphosphate + Thiamin monophosphate  (cytosol)
   Genes: WC7_RS00695
   MetaNetX MNXR55960

5. thiamine-phosphate kinase (TMPK), EC 2.7.4.16
   ATP + Thiamin monophosphate → ADP + Thiamine diphosphate  (cytosol)
   Genes: WC7_RS19930

6. 4-amino-2-methyl-5-phosphomethylpyrimidine synthetase (AMPMS2)
   5-amino-1-(5-phospho-D-ribosyl)imidazole + H2O + NAD+ → 4-Amino-2-methyl-5-phosphomethylpyrimidine + 2 Formate + 3 H+ + NADH  (cytosol)
   MetaNetX MNXR68362

7. hydroxyethylthiazole kinase (HETZK), EC 2.7.1.50
   4-Methyl-5-(2-hydroxyethyl)-thiazole + ATP → 4-Methyl-5-(2-phosphoethyl)-thiazole + ADP + H+  (cytosol)
   Genes: WC7_RS10735
   MetaNetX MNXR2946

8. thiazole phosphate synthesis (THZPSN)
   ATP + L-cysteine + 1-deoxy-D-xylulose 5-phosphate + L-tyrosine → 4-Hydroxy-benzyl alcohol + 4-Methyl-5-(2-phosphoethyl)-thiazole + L-alanine + AMP + CO2 + H2O + H+ + Diphosphate  (cytosol)
   Genes: unknown gene and WC7_RS00705 and WC7_RS00700 and unknown gene and WC7_RS00710 and unknown gene
   MetaNetX MNXR69971

9. thiamine kinase (TMK), EC 2.7.1.89
   ATP + Thiamin → ADP + H+ + Thiamin monophosphate  (cytosol)
   Genes: WC7_RS16290

Genes: WC7_RS00690, WC7_RS10735, WC7_RS10740, WC7_RS00705, WC7_RS00700, WC7_RS00710, WC7_RS16290, WC7_RS19930, WC7_RS00695